Protein lipoylation via exogenous pathway in Dickeya poaceiphila

Class: Protein modification. Proteins placed by automatic annotation (unreviewed entries).

Sub-pathway: protein N(6)-(lipoyl)lysine from lipoate
Step 1 of 2: lipoate--protein ligase (EC 6.3.1.20). Genes: lplA (Dpoa569_0001554, A0A5B8I5B7)
  L-lysyl-[lipoyl-carrier protein] + (R)-lipoate + ATP = N(6)-[(R)-lipoyl]-L-lysyl-[lipoyl-carrier protein] + AMP + diphosphate + H(+) [RHEA:49288]
